Organism: Takifugu bimaculatus. Proteins placed by automatic annotation (unreviewed entries).

Sub-pathway: L-methionine from L-homocysteine (MetH route)
Step 1 of 1: methionine synthase (EC 2.1.1.13). Genes: fugu_000566 (A0A4Z2CH24)
  (6S)-5-methyl-5,6,7,8-tetrahydrofolate + L-homocysteine = (6S)-5,6,7,8-tetrahydrofolate + L-methionine [RHEA:11172]

Not placed at a step:
Other members. Genes: fugu_005834 (A0A4Z2B5I3), fugu_005843 (A0A4Z2B5K3), fugu_004167 (A0A4Z2BC61), fugu_019188 (A0A4Z2BKV0)

Pathway: L-methionine biosynthesis via de novo pathway (amino-acid biosynthesis) in Takifugu bimaculatus.
